Clusters of the STRING functional association network
Organism: Cajanus cajan

Mixed, incl. Beta-glucuronidase activity, and Regulation of cell fate commitment: KK1_044414, KK1_042692, KK1_041040, KK1_041035, KK1_028098, KK1_000291, KK1_000334, KK1_000465, KK1_016152, KK1_018972, KK1_012638
Mixed, incl. Beta-glucuronidase activity, and Homeobox-leucine zipper protein GLABRA2/ANL2/PDF2/ATML1-like: KK1_044414, KK1_000291, KK1_000465, KK1_016152, KK1_018972, KK1_012638
Mixed, incl. Glyoxal oxidase N-terminus, and Protein kinase: KK1_034226, KK1_032252, KK1_003592, KK1_012084, KK1_007790
FAD linked oxidase, N-terminal, and Peptidase family M28: KK1_047921, KK1_044842, KK1_044848, KK1_044845, KK1_044331, KK1_041188, KK1_040706, KK1_040141, KK1_036531, KK1_032253, KK1_032264, KK1_032271, KK1_030705, KK1_030436, KK1_028584, KK1_028582, KK1_028595, KK1_026895, KK1_026894, KK1_026101, KK1_026121, KK1_026131, KK1_026105, KK1_026117, KK1_026100, KK1_026108, KK1_026119, KK1_026109, KK1_025160, KK1_025093, KK1_003782, KK1_003783, KK1_003784, KK1_015872, KK1_012023, KK1_012021, KK1_021710, KK1_010401, KK1_010411
FAD linked oxidase, N-terminal: KK1_047921, KK1_044842, KK1_044848, KK1_044331, KK1_040706, KK1_032253, KK1_032264, KK1_032271, KK1_030436, KK1_028582, KK1_028595, KK1_026895, KK1_026894, KK1_026101, KK1_026131, KK1_026105, KK1_026108, KK1_026109, KK1_012023, KK1_012021, KK1_021710
FAD linked oxidase, N-terminal: KK1_047921, KK1_044331, KK1_032253, KK1_032264, KK1_032271, KK1_030436, KK1_028582, KK1_028595, KK1_026895, KK1_026101, KK1_026131, KK1_026105, KK1_026108, KK1_012023, KK1_012021, KK1_021710
Oxygen oxidoreductase covalent FAD-binding site, and Berberine/berberine-like: KK1_047921, KK1_044331, KK1_032264, KK1_032271, KK1_030436, KK1_026101, KK1_026131, KK1_026105, KK1_026108, KK1_012023, KK1_021710
Oxygen oxidoreductase covalent FAD-binding site, and FAD linked oxidase, N-terminal: KK1_047921, KK1_044331, KK1_032264, KK1_026131, KK1_026108, KK1_012023
Peptidase family M28, and Berberine/berberine-like: KK1_041188, KK1_040141, KK1_036531, KK1_030705, KK1_028584, KK1_026121, KK1_026117, KK1_026100, KK1_026119, KK1_025160, KK1_025093, KK1_003782, KK1_003783, KK1_003784, KK1_015872, KK1_010401, KK1_010411
Glutamate carboxypeptidase 2-like, and Oxysterol-binding protein: KK1_041188, KK1_040141, KK1_036531, KK1_026117, KK1_003782, KK1_003783, KK1_003784, KK1_015872, KK1_010401, KK1_010411
Glutamate carboxypeptidase 2-like, and FAM91 N-terminus: KK1_040141, KK1_036531, KK1_003782, KK1_003783, KK1_010401
Peptidase M28 family, and Berberine/berberine-like: KK1_030705, KK1_028584, KK1_026100, KK1_025160, KK1_025093
Mixed, incl. SNARE interactions in vesicular transport, and Remorin, C-terminal: KK1_046136, KK1_046135, KK1_046134, KK1_040387, KK1_034529, KK1_031933, KK1_030401, KK1_029575, KK1_028867, KK1_028850, KK1_027707, KK1_027562, KK1_025516, KK1_025184, KK1_024578, KK1_000753, KK1_000766, KK1_000895, KK1_001314, KK1_003452, KK1_003453, KK1_015005, KK1_017110, KK1_019014, KK1_011853, KK1_013593, KK1_024109, KK1_022280, KK1_008888, KK1_009942, KK1_010586, KK1_005724, KK1_005757, KK1_007576, KK1_007574, KK1_019800, KK1_020505
Mixed, incl. Intra-Golgi traffic, and Transcytosis: KK1_046136, KK1_046135, KK1_046134, KK1_040387, KK1_034529, KK1_031933, KK1_030401, KK1_029575, KK1_028850, KK1_025184, KK1_024578, KK1_000895, KK1_001314, KK1_003452, KK1_003453, KK1_015005, KK1_019014, KK1_009942, KK1_005724, KK1_007574, KK1_019800, KK1_020505
Mixed, incl. Ribosomal S13/S15 N-terminal domain, and Ribosomal protein S4, bacterial-type: KK1_042102, KK1_040948, KK1_030475, KK1_014020, KK1_013525
Intra-Golgi traffic, and Transcytosis: KK1_046136, KK1_046135, KK1_046134, KK1_040387, KK1_034529, KK1_031933, KK1_030401, KK1_029575, KK1_025184, KK1_024578, KK1_000895, KK1_001314, KK1_003452, KK1_003453, KK1_015005, KK1_005724, KK1_020505
Mixed, incl. Syntaxin-5 N-terminal, Sly1p-binding domain, and Snare region anchored in the vesicle membrane C-terminus: KK1_046135, KK1_046134, KK1_040387, KK1_030401, KK1_029575, KK1_024578, KK1_000895, KK1_003452, KK1_003453, KK1_015005
Snare region anchored in the vesicle membrane C-terminus, and Syntaxin-5 N-terminal, Sly1p-binding domain: KK1_040387, KK1_030401, KK1_000895, KK1_003452, KK1_015005
Mixed, incl. Dsl1/NZR complex, and Membrane fusion protein Use1: KK1_027707, KK1_027562, KK1_025516, KK1_000753, KK1_000766, KK1_017110, KK1_022280, KK1_008888, KK1_010586, KK1_005757, KK1_007576
Membrane fusion protein Use1, and Vesicle-trafficking protein Sec22: KK1_027707, KK1_025516, KK1_017110, KK1_022280, KK1_008888, KK1_007576
HOPS complex, and SNARE: KK1_046209, KK1_039232, KK1_037939, KK1_035121, KK1_033519, KK1_027184, KK1_025895, KK1_025949, KK1_025885, KK1_025334, KK1_025056, KK1_002098, KK1_014936, KK1_022805, KK1_022929, KK1_018178, KK1_018537, KK1_019297, KK1_012043, KK1_013072, KK1_022252, KK1_008971, KK1_010930, KK1_006036, KK1_007048
Mixed, incl. HOPS complex, and GOSR2/Membrin/Bos1: KK1_039232, KK1_037939, KK1_035121, KK1_025895, KK1_025885, KK1_025334, KK1_025056, KK1_002098, KK1_014936, KK1_022929, KK1_018178, KK1_018537, KK1_019297, KK1_012043, KK1_013072, KK1_022252, KK1_010930
HOPS complex: KK1_035121, KK1_025885, KK1_012043, KK1_013072, KK1_022252
GOSR2/Membrin/Bos1, and SNARE domain: KK1_025895, KK1_025334, KK1_014936, KK1_018178, KK1_018537, KK1_019297
trans-Golgi network membrane organization, and Syntaxin 6, N-terminal: KK1_046209, KK1_027184, KK1_025949, KK1_008971, KK1_006036, KK1_007048
Retrograde transport at the Trans-Golgi-Network, and Retrograde transport, endosome to Golgi: KK1_043535, KK1_041831, KK1_041108, KK1_040377, KK1_040225, KK1_040376, KK1_032701, KK1_030766, KK1_029003, KK1_028995, KK1_000407, KK1_001282, KK1_002497, KK1_002499, KK1_004064, KK1_017126, KK1_018827, KK1_019425, KK1_012819, KK1_021729, KK1_022251, KK1_011123, KK1_011283, KK1_005437, KK1_005960, KK1_005961, KK1_007378
Retrograde transport at the Trans-Golgi-Network, and Vacuolar-sorting protein 54, of GARP complex: KK1_043535, KK1_041108, KK1_040377, KK1_040225, KK1_040376, KK1_030766, KK1_028995, KK1_000407, KK1_001282, KK1_004064, KK1_017126, KK1_019425, KK1_012819, KK1_021729, KK1_022251, KK1_011123, KK1_011283, KK1_005960, KK1_005961, KK1_007378
Golgi transport complex: KK1_043535, KK1_040377, KK1_040225, KK1_040376, KK1_004064, KK1_012819, KK1_021729, KK1_011283, KK1_005960, KK1_005961, KK1_007378
Golgi transport complex: KK1_043535, KK1_004064, KK1_012819, KK1_021729, KK1_011283
Mixed, incl. Ribosomal protein S4, bacterial-type, and Ribosomal protein S6e: KK1_048221, rps4, KK1_016561, KK1_020536, KK1_049844
GARP complex: KK1_041108, KK1_030766, KK1_017126, KK1_022251, KK1_011123
Guanyl-nucleotide exchange factor complex, and Golgi to plasma membrane protein transport: KK1_041831, KK1_032701, KK1_002499, KK1_018827, KK1_005437
Helical region found in SNAREs, and Secretory granule: KK1_037352, KK1_001677, KK1_001990, KK1_002682, KK1_003208, KK1_004316, KK1_014168, KK1_016597, KK1_016995, KK1_017568, KK1_019084, KK1_012032, KK1_012705, KK1_013092, KK1_013531, KK1_005678
Helical region found in SNAREs, and Secretory granule: KK1_037352, KK1_001677, KK1_001990, KK1_002682, KK1_003208, KK1_014168, KK1_016597, KK1_017568, KK1_019084, KK1_012032, KK1_013531
Secretory granule, and NPSN/SNAP25-like, N-terminal SNARE domain: KK1_001990, KK1_002682, KK1_003208, KK1_016597, KK1_019084, KK1_012032
COPII-mediated vesicle transport, and TRAPPIII protein complex: KK1_047798, KK1_046398, KK1_040469, KK1_039344, KK1_038725, KK1_037762, KK1_037458, KK1_037464, KK1_032651, KK1_032652, KK1_031607, KK1_031090, KK1_030994, KK1_026677, KK1_025907, KK1_001578, KK1_001532, KK1_002673, KK1_003204, KK1_003203, KK1_003282, KK1_003513, KK1_004187, KK1_023065, KK1_023127, KK1_023448, KK1_016399, KK1_018888, KK1_013487, KK1_013490, KK1_013479, KK1_013536, KK1_013544, KK1_021583, KK1_022365, KK1_022431, KK1_008356, KK1_009789, KK1_010545, KK1_010873, KK1_010992, KK1_004939, KK1_006070, KK1_006611, KK1_007893, KK1_019842, KK1_019844, KK1_020040, KK1_020107, KK1_020316, KK1_020387, KK1_020393, KK1_020873, KK1_049521, KK1_047221
COPII vesicle coat, and COPII vesicle coating: KK1_046398, KK1_040469, KK1_037762, KK1_037458, KK1_037464, KK1_031090, KK1_030994, KK1_025907, KK1_001578, KK1_003282, KK1_004187, KK1_023065, KK1_018888, KK1_013487, KK1_013490, KK1_013544, KK1_021583, KK1_022365, KK1_022431, KK1_008356, KK1_010545, KK1_010873, KK1_010992, KK1_006070, KK1_007893, KK1_019842, KK1_019844, KK1_020873
COPII vesicle coat, and COPII vesicle coating: KK1_040469, KK1_037762, KK1_037458, KK1_037464, KK1_031090, KK1_030994, KK1_025907, KK1_001578, KK1_003282, KK1_004187, KK1_023065, KK1_013487, KK1_013544, KK1_021583, KK1_022365, KK1_022431, KK1_008356, KK1_010545, KK1_010873, KK1_010992, KK1_006070, KK1_019844, KK1_020873
COPII-coated vesicle budding: KK1_040469, KK1_030994, KK1_025907, KK1_001578, KK1_003282, KK1_013544, KK1_021583, KK1_022365, KK1_022431, KK1_008356, KK1_010873, KK1_010992, KK1_006070, KK1_019844, KK1_020873
COPII-coated vesicle budding: KK1_030994, KK1_025907, KK1_003282, KK1_021583, KK1_022365, KK1_008356, KK1_010873, KK1_006070, KK1_019844, KK1_020873
